Pathway: Alanine, aspartate and glutamate metabolism - Lentilactobacillus curieae
KEGG pathway lcu00250
Organism: Lentilactobacillus curieae (Prokaryotes > Bacteria > Bacilli > Lentilactobacillus)
The steps and any description are KEGG's general ones. This genome's genes are matched to them by orthology.
Class: Metabolism > Amino acid metabolism

[Reactions]
- Succinate semialdehyde => Succinate. Succinate semialdehyde + NAD+ + H2O <=> Succinate + NADH + H+ (R00713, EC 1.2.1.16). Catalysed by succinate-semialdehyde dehydrogenase / glutarate-semialdehyde dehydrogenase: PL11_003505.
- Succinate semialdehyde => Succinate. Succinate semialdehyde + NADP+ + H2O <=> Succinate + NADPH + H+ (R00714, EC 1.2.1.16, 1.2.1.79). Catalysed by succinate-semialdehyde dehydrogenase / glutarate-semialdehyde dehydrogenase: PL11_003505.
- L-Glutamate <=> Ammonia + 2-Oxoglutarate. L-Glutamate + NADP+ + H2O <=> 2-Oxoglutarate + Ammonia + NADPH + H+ (R00248, EC 1.4.1.4). Catalysed by glutamate dehydrogenase (NADP+): PL11_001680.
- L-Glutamate => L-Glutamine. ATP + L-Glutamate + Ammonia <=> ADP + Orthophosphate + L-Glutamine (R00253, EC 6.3.1.2). Catalysed by glutamine synthetase: PL11_008690.
- L-Glutamine => Ammonia + L-Glutamate. L-Glutamine + H2O <=> L-Glutamate + Ammonia (R00256, EC 3.5.1.2, 6.3.5.5). Catalysed by carbamoyl-phosphate synthase large subunit: PL11_009040; carbamoyl-phosphate synthase small subunit: PL11_003680, PL11_009045; phosphoribosylformylglycinamidine synthase subunit PurQ / glutaminase: PL11_003390.
- L-Glutamine => Carbamoyl phosphate. 2 ATP + L-Glutamine + HCO3- + H2O <=> 2 ADP + Orthophosphate + L-Glutamate + Carbamoyl phosphate (R00575, EC 6.3.5.5). Catalysed by carbamoyl-phosphate synthase large subunit: PL11_009040; carbamoyl-phosphate synthase small subunit: PL11_003680, PL11_009045.
- L-Glutamine => D-Glucosamine 6-phosphate. L-Glutamine + D-Fructose 6-phosphate <=> L-Glutamate + D-Glucosamine 6-phosphate (R00768, EC 2.6.1.16). Catalysed by glutamine---fructose-6-phosphate transaminase (isomerizing): PL11_008095.
- L-Glutamine => 5-Phosphoribosylamine. 5-Phosphoribosylamine + Diphosphate + L-Glutamate <=> L-Glutamine + 5-Phospho-alpha-D-ribose 1-diphosphate + H2O (R01072, EC 2.4.2.14). Catalysed by amidophosphoribosyltransferase: PL11_003380.
- L-Aspartate => L-Asparagine. ATP + L-Aspartate + Ammonia <=> AMP + Diphosphate + L-Asparagine (R00483, EC 6.3.1.1). Catalysed by aspartate--ammonia ligase: PL11_006210.
- L-Asparagine => L-Aspartate. L-Asparagine + H2O <=> L-Aspartate + Ammonia (R00485, EC 3.5.1.1). Catalysed by L-asparaginase: PL11_005355.
- L-Aspartate <=> D-Aspartate (R00491, EC 5.1.1.13). Catalysed by aspartate racemase: PL11_004845, PL11_008350.
- L-Aspartate <=> L-Asparagine. ATP + L-Aspartate + L-Glutamine + H2O <=> AMP + Diphosphate + L-Asparagine + L-Glutamate (R00578, EC 6.3.5.4). Catalysed by asparagine synthase (glutamine-hydrolysing): PL11_008335.
- L-Aspartate => N6-(1,2-Dicarboxyethyl)-AMP. GTP + IMP + L-Aspartate <=> GDP + Orthophosphate + N6-(1,2-Dicarboxyethyl)-AMP (R01135, EC 6.3.4.4). Catalysed by adenylosuccinate synthase: PL11_002265.
- N6-(1,2-Dicarboxyethyl)-AMP => Fumarate. N6-(1,2-Dicarboxyethyl)-AMP <=> Fumarate + AMP (R01083, EC 4.3.2.2). Catalysed by adenylosuccinate lyase: PL11_002260.
- L-Aspartate => N-Carbamoyl-L-aspartate. Carbamoyl phosphate + L-Aspartate <=> Orthophosphate + N-Carbamoyl-L-aspartate (R01397, EC 2.1.3.2). Catalysed by aspartate carbamoyltransferase catalytic subunit: PL11_003675.
- L-Aspartate => N-(L-Arginino)succinate. ATP + L-Citrulline + L-Aspartate <=> AMP + Diphosphate + N-(L-Arginino)succinate (R01954, EC 6.3.4.5). Catalysed by argininosuccinate synthase: PL11_000485.
- N-(L-Arginino)succinate => Fumarate. N-(L-Arginino)succinate <=> Fumarate + L-Arginine (R01086, EC 4.3.2.1). Catalysed by argininosuccinate lyase: PL11_000480.
